# Oxidative phosphorylation - Chryseoglobus sp. 28M-23
KEGG pathway chre00190
Organism: Chryseoglobus sp. 28M-23 (Prokaryotes > Bacteria > Actinomycetota > Microcella)
Projected from a reference pathway through KEGG orthologs, so not all of it need apply to this organism.
Only part of this genome's gene assignments is listed here.
Class: Metabolism > Energy metabolism

[Reactions]
- Succinate + Quinone => Fumarate + Hydroquinone. Quinone + Succinate <=> Hydroquinone + Fumarate (R02164, EC 1.3.5.1). Catalysed by succinate dehydrogenase flavoprotein subunit: IE160_10270; succinate dehydrogenase iron-sulfur subunit: IE160_10275; succinate dehydrogenase cytochrome b subunit: sdhC (IE160_10260).
- Ubiquinone + NADH + H+ => Ubiquinol + NAD+. Ubiquinone + NADH + H+ + 4 H+ <=> Ubiquinol + NAD+ + 4 H+ (R11945, EC 7.1.1.2). Catalysed by NAD(P)H-quinone oxidoreductase subunit 5: IE160_02865.

[Other genes on the map]
- IE160_08060: cytochrome ubiquinol oxidase subunit I [K00425; EC 7.1.1.7]
- cydB (IE160_08055): cytochrome d ubiquinol oxidase subunit II [K00426; EC 7.1.1.7]
- IE160_10565: RNA degradosome polyphosphate kinase [K00937; EC 2.7.4.1]
- IE160_11535: inorganic diphosphatase [K01507; EC 3.6.1.1]
- atpB (IE160_04515): F-type H+-transporting ATPase subunit a [K02108]
- IE160_04525: F0F1 ATP synthase subunit B [K02109]
- atpE (IE160_04520): F-type H+-transporting ATPase subunit c [K02110]
- IE160_04535: F0F1 ATP synthase subunit alpha [K02111; EC 7.1.2.2, 7.2.2.1]
- atpD (IE160_04545): F0F1 ATP synthase subunit beta [K02112; EC 7.1.2.2, 7.2.2.1]
- IE160_06365: protoheme IX farnesyltransferase [K02257; EC 2.5.1.141]
- IE160_06370: COX15/CtaA family protein [K02259; EC 1.17.99.9]
- ctaD (IE160_06765): cytochrome c oxidase subunit I [K02274; EC 7.1.1.9]
- coxB (IE160_06770): cytochrome c oxidase subunit II [K02275; EC 7.1.1.9]
- IE160_06730: heme-copper oxidase subunit III [K02276; EC 7.1.1.9]
- IE160_02785: FAD-dependent oxidoreductase [K03885; EC 1.6.5.9]
- IE160_06735: c-type cytochrome [K03889; EC 7.1.1.8]
- IE160_06740: Rieske 2Fe-2S domain-containing protein [K03890; EC 7.1.1.8]
- IE160_06745: ubiquinol-cytochrome c reductase cytochrome b subunit [K03891; EC 7.1.1.8]
- IE160_06760: cytochrome c oxidase subunit 4 [K27109; EC 7.1.1.9]

[Modules complete in this genome]
- Succinate dehydrogenase, prokaryotes (M00149)
- Cytochrome bc1 complex respiratory unit (M00151)
- Cytochrome c oxidase, prokaryotes (M00155)
- F-type ATPase, prokaryotes and chloroplasts (M00157)
